Valine, leucine and isoleucine biosynthesis - Tessaracoccus palaemonis
KEGG pathway tej00290
Organism: Tessaracoccus palaemonis (Prokaryotes > Bacteria > Actinomycetota > Tessaracoccus)
Genes are placed on KEGG's reference pathway by orthology. The organism may not use every step.
Only part of this genome's gene assignments is listed here.
Class: Metabolism > Amino acid metabolism

Valine/isoleucine biosynthesis, pyruvate => valine / 2-oxobutanoate => isoleucine (module M00019, complete in this genome)
(1) Pyruvate => (S)-2-Acetolactate. (S)-2-Acetolactate + CO2 <=> 2 Pyruvate (R00226, EC 2.2.1.6). Catalysed by acetolactate synthase I/II/III large subunit: KDB89_05520; acetolactate synthase I/III small subunit: ilvN (KDB89_05525).
(2) (S)-2-Acetolactate <=> 3-Hydroxy-3-methyl-2-oxobutanoic acid (R05071, EC 1.1.1.86). Catalysed by ketol-acid reductoisomerase: ilvC (KDB89_05530).
(3) 3-Hydroxy-3-methyl-2-oxobutanoic acid <=> (R)-2,3-Dihydroxy-3-methylbutanoate. (R)-2,3-Dihydroxy-3-methylbutanoate + NADP+ <=> 3-Hydroxy-3-methyl-2-oxobutanoic acid + NADPH + H+ (R04440, EC 1.1.1.86). Catalysed by ketol-acid reductoisomerase: ilvC.
  Alternative to steps 2-3: (S)-2-Acetolactate => (R)-2,3-Dihydroxy-3-methylbutanoate. (R)-2,3-Dihydroxy-3-methylbutanoate + NADP+ <=> (S)-2-Acetolactate + NADPH + H+ (R04439, EC 1.1.1.86). Catalysed by ketol-acid reductoisomerase: ilvC.
(4) (R)-2,3-Dihydroxy-3-methylbutanoate => 3-Methyl-2-oxobutanoic acid. (R)-2,3-Dihydroxy-3-methylbutanoate <=> 3-Methyl-2-oxobutanoic acid + H2O (R04441, EC 4.2.1.9). Catalysed by dihydroxy-acid dehydratase: ilvD (KDB89_05760).
(5) 3-Methyl-2-oxobutanoic acid => L-Valine. L-Valine + 2-Oxoglutarate <=> 3-Methyl-2-oxobutanoic acid + L-Glutamate (R01214, EC 2.6.1.42). Catalysed by branched-chain amino acid aminotransferase: KDB89_13065.
(6) New starting compound: 2-Oxobutanoate => (S)-2-Aceto-2-hydroxybutanoate. Pyruvate + 2-Oxobutanoate <=> (S)-2-Aceto-2-hydroxybutanoate + CO2 (R08648, EC 2.2.1.6). Catalysed by acetolactate synthase I/II/III large subunit: KDB89_05520; acetolactate synthase I/III small subunit: ilvN.
(7) (S)-2-Aceto-2-hydroxybutanoate <=> (R)-3-Hydroxy-3-methyl-2-oxopentanoate (R05069, EC 1.1.1.86). Catalysed by ketol-acid reductoisomerase: ilvC.
(8) (R)-3-Hydroxy-3-methyl-2-oxopentanoate <=> (R)-2,3-Dihydroxy-3-methylpentanoate. (R)-2,3-Dihydroxy-3-methylpentanoate + NADP+ <=> (R)-3-Hydroxy-3-methyl-2-oxopentanoate + NADPH + H+ (R05068, EC 1.1.1.86). Catalysed by ketol-acid reductoisomerase: ilvC.
(9) (R)-2,3-Dihydroxy-3-methylpentanoate => (S)-3-Methyl-2-oxopentanoic acid. (R)-2,3-Dihydroxy-3-methylpentanoate <=> (S)-3-Methyl-2-oxopentanoic acid + H2O (R05070, EC 4.2.1.9). Catalysed by dihydroxy-acid dehydratase: ilvD.
(10) (S)-3-Methyl-2-oxopentanoic acid => L-Isoleucine. L-Isoleucine + 2-Oxoglutarate <=> (S)-3-Methyl-2-oxopentanoic acid + L-Glutamate (R02199, EC 2.6.1.42). Catalysed by branched-chain amino acid aminotransferase: KDB89_13065.

Leucine biosynthesis, 2-oxoisovalerate => 2-oxoisocaproate (module M00432, complete in this genome)
(1) 3-Methyl-2-oxobutanoic acid + Acetyl-CoA => alpha-Isopropylmalate. alpha-Isopropylmalate + CoA <=> Acetyl-CoA + 3-Methyl-2-oxobutanoic acid + H2O (R01213, EC 2.3.3.13). Catalysed by 2-isopropylmalate synthase: cimA (KDB89_05550), leuA (KDB89_08435).
(2) alpha-Isopropylmalate <=> (2R,3S)-3-Isopropylmalate. alpha-Isopropylmalate <=> 2-Isopropylmaleate + H2O (R03968, EC 4.2.1.33). Catalysed by 3-isopropylmalate/(R)-2-methylmalate dehydratase large subunit: leuC (KDB89_05605); 3-isopropylmalate/(R)-2-methylmalate dehydratase small subunit: leuD (KDB89_05610). Then: (2R,3S)-3-Isopropylmalate <=> 2-Isopropylmaleate + H2O (R04001, EC 4.2.1.33). Catalysed by 3-isopropylmalate/(R)-2-methylmalate dehydratase large subunit: leuC; 3-isopropylmalate/(R)-2-methylmalate dehydratase small subunit: leuD.
(3) (2R,3S)-3-Isopropylmalate => 4-Methyl-2-oxopentanoate. (2R,3S)-3-Isopropylmalate + NAD+ <=> (2S)-2-Isopropyl-3-oxosuccinate + NADH + H+ (R04426, EC 1.1.1.85). Catalysed by 3-isopropylmalate dehydrogenase: KDB89_05545. Then: 4-Methyl-2-oxopentanoate + CO2 <=> (2S)-2-Isopropyl-3-oxosuccinate (R01652). Non-enzymatic.

Isoleucine biosynthesis, pyruvate => 2-oxobutanoate (module M00535, partly present)
(1) Pyruvate => (R)-2-Methylmalate. Reaction R07399.
(2) (R)-2-Methylmalate => 2-Methylmaleate. (R)-2-Methylmalate <=> 2-Methylmaleate + H2O (R03896, EC 4.2.1.35). Catalysed by 3-isopropylmalate/(R)-2-methylmalate dehydratase large subunit: leuC; 3-isopropylmalate/(R)-2-methylmalate dehydratase small subunit: leuD.
(3) 2-Methylmaleate => D-erythro-3-Methylmalate. 2-Methylmaleate + H2O <=> D-erythro-3-Methylmalate (R03898, EC 4.2.1.35). Catalysed by 3-isopropylmalate/(R)-2-methylmalate dehydratase large subunit: leuC; 3-isopropylmalate/(R)-2-methylmalate dehydratase small subunit: leuD.
(4) D-erythro-3-Methylmalate => 2-Oxobutanoate. 2-Oxobutanoate + CO2 + NADH + H+ <=> D-erythro-3-Methylmalate + NAD+ (R00994, EC 1.1.1.85). Catalysed by 3-isopropylmalate dehydrogenase: KDB89_05545.

Further reactions
  L-Threonine => 2-Oxobutanoate. L-Threonine <=> 2-Oxobutanoate + Ammonia (R00996, EC 4.3.1.19). Catalysed by threonine dehydratase: ilvA (KDB89_03280).
  L-Leucine <=> 4-Methyl-2-oxopentanoate. L-Leucine + 2-Oxoglutarate <=> 4-Methyl-2-oxopentanoate + L-Glutamate (R01090, EC 2.6.1.42). Catalysed by branched-chain amino acid aminotransferase: KDB89_13065.

Modules complete in this genome
  Valine/isoleucine biosynthesis, pyruvate => valine / 2-oxobutanoate => isoleucine (M00019)
  Isoleucine biosynthesis, threonine => 2-oxobutanoate => isoleucine (M00570)
  Leucine biosynthesis, 2-oxoisovalerate => 2-oxoisocaproate (M00432)
